5-phospho-alpha-D-ribose 1-diphosphate biosynthesis in Octadecabacter arcticus 238

Class: Metabolic intermediate biosynthesis. Proteins placed by automatic annotation (unreviewed entries).

Sub-pathway: 5-phospho-alpha-D-ribose 1-diphosphate from D-ribose 5-phosphate (route I)
Step 1 of 1: ribose-phosphate diphosphokinase (EC 2.7.6.1). Genes: prs (OA238_c32520, M9RRZ5)
  D-ribose 5-phosphate + ATP = 5-phospho-alpha-D-ribose 1-diphosphate + AMP + H(+) [RHEA:15609]

Sub-pathway: 5-phospho-alpha-D-ribose 1-diphosphate from D-ribose 5-phosphate (route II)
Step 3 of 3: ribose 1,5-bisphosphate phosphokinase (EC 2.7.4.23). Genes: phnN (OA238_c39250, M9RMM1)
  alpha-D-ribose 1,5-bisphosphate + ATP = 5-phospho-alpha-D-ribose 1-diphosphate + ADP [RHEA:20109]

Not placed at a step:
Member: phosphopentomutase (EC 5.4.2.7). Genes: deoB (OA238_c33180, M9RL37)
  2-deoxy-alpha-D-ribose 1-phosphate = 2-deoxy-D-ribose 5-phosphate [RHEA:27658]
  alpha-D-ribose 1-phosphate = D-ribose 5-phosphate [RHEA:18793]
